Xylan degradation in Thermothelomyces thermophilus ATCC 42464

Class: Glycan degradation. Proteins placed by automatic annotation (unreviewed entries).

Other members. Genes: MYCTH_99786 (G2Q4M3), MYCTH_89603 (G2Q4S6), MYCTH_100068 (G2Q913), MYCTH_49824 (G2QDB9), MYCTH_50705 (G2QDN5), MYCTH_56237 (G2QIK8), MYCTH_2309574 (G2QIR3), MYCTH_2309575 (G2QIR4), MYCTH_104628 (G2QKP9), MYCTH_2121801 (G2QNI1)
